A KEGG organism pathway
Organism: Thermaerobacter marianensis (Prokaryotes > Bacteria > Clostridia > Thermaerobacter)
Projected from a reference pathway through KEGG orthologs, so not all of it need apply to this organism.

Reactions
- Chloroacetaldehyde => Chloroacetic acid. Chloroacetaldehyde + NAD+ + H2O <=> Chloroacetic acid + NADH + H+ (R05286, EC 1.2.1.3). Catalysed by aldehyde dehydrogenase (NAD+): Tmar_1513.
- trans-3-Chloro-2-propene-1-ol => trans-3-Chloroallyl aldehyde. trans-3-Chloro-2-propene-1-ol + NAD+ <=> trans-3-Chloroallyl aldehyde + NADH + H+ (R05233, EC 1.1.1.1). Catalysed by alcohol dehydrogenase, propanol-preferring: Tmar_1721, Tmar_2126.
- trans-3-Chloroallyl aldehyde => trans-3-Chloroacrylic acid. trans-3-Chloroallyl aldehyde + H2O <=> trans-3-Chloroacrylic acid + 2 H+ (R05237, EC 1.2.1.3). Catalysed by aldehyde dehydrogenase (NAD+): Tmar_1513.
- cis-3-Chloro-2-propene-1-ol => cis-3-Chloroallyl aldehyde. cis-3-Chloro-2-propene-1-ol + NAD+ <=> cis-3-Chloroallyl aldehyde + NADH + H+ (R05234, EC 1.1.1.1). Catalysed by alcohol dehydrogenase, propanol-preferring: Tmar_1721, Tmar_2126.
- cis-3-Chloroallyl aldehyde => cis-3-Chloroacrylic acid. cis-3-Chloroallyl aldehyde + H2O <=> cis-3-Chloroacrylic acid + 2 H+ (R05238, EC 1.2.1.3). Catalysed by aldehyde dehydrogenase (NAD+): Tmar_1513.

The pathway described above: Chloroalkane and chloroalkene degradation - Thermaerobacter marianensis
KEGG pathway tmr00625
Class: Metabolism > Xenobiotics biodegradation and metabolism
